Peptidoglycan biosynthesis in Roseibium album

Class: Cell wall biogenesis. Proteins placed by automatic annotation (unreviewed entries).

Member: D-alanine--D-alanine ligase (EC 6.3.2.4). Genes: ddlB (LA5096_04847, A0A0M6ZC42)
  2 D-alanine + ATP = D-alanyl-D-alanine + ADP + phosphate + H(+) [RHEA:11224]
Member: UDP-N-acetylmuramate dehydrogenase (EC 1.3.1.98). Genes: murB (LA5096_04848, A0A0M6ZBW1)
  UDP-N-acetyl-alpha-D-muramate + NADP(+) = UDP-N-acetyl-3-O-(1-carboxyvinyl)-alpha-D-glucosamine + NADPH + H(+) [RHEA:12248]
Member: glutamate racemase (EC 5.1.1.3). Genes: murI (LA5096_00497, A0A0M6ZQU7)
  L-glutamate = D-glutamate [RHEA:12813]
Member: UDP-N-acetylmuramoyl-L-alanine--D-glutamate ligase (EC 6.3.2.9). Genes: murD (LA5096_04852, A0A0M7AQK3)
  UDP-N-acetyl-alpha-D-muramoyl-L-alanine + D-glutamate + ATP = UDP-N-acetyl-alpha-D-muramoyl-L-alanyl-D-glutamate + ADP + phosphate + H(+) [RHEA:16429]
Member: UDP-N-acetylglucosamine 1-carboxyvinyltransferase (EC 2.5.1.7). Genes: murA_1 (LA5096_03703, A0A0M6ZEG5), murA_2 (LA5096_04567, A0A0M7AU52)
  phosphoenolpyruvate + UDP-N-acetyl-alpha-D-glucosamine = UDP-N-acetyl-3-O-(1-carboxyvinyl)-alpha-D-glucosamine + phosphate [RHEA:18681]
Member: UDP-N-acetylmuramate--L-alanine ligase (EC 6.3.2.8). Genes: murC (LA5096_04849, A0A0M7AQJ2)
  UDP-N-acetyl-alpha-D-muramate + L-alanine + ATP = UDP-N-acetyl-alpha-D-muramoyl-L-alanine + ADP + phosphate + H(+) [RHEA:23372]
Member: UDP-N-acetylmuramoyl-L-alanyl-D-glutamate--2,6-diaminopimelate ligase (EC 6.3.2.13). Genes: murE (LA5096_04855, A0A0M7AMR0)
  UDP-N-acetyl-alpha-D-muramoyl-L-alanyl-D-glutamate + meso-2,6-diaminopimelate + ATP = UDP-N-acetyl-alpha-D-muramoyl-L-alanyl-gamma-D-glutamyl-meso-2,6-diaminopimelate + ADP + phosphate + H(+) [RHEA:23676]
Member: peptidoglycan glycosyltransferase (EC 2.4.99.28). Genes: pbpG (LA5096_01210, A0A0M6Z742), pbpF_2 (LA5096_04194, A0A0M6ZFG0), pbpF_1 (LA5096_01402, A0A0M6ZYM3), mrcA_2 (LA5096_01905, A0A0M7A398), mrcA_1 (LA5096_00313, A0A0M7AGG2)
  [GlcNAc-(1->4)-Mur2Ac(oyl-L-Ala-gamma-D-Glu-L-Lys-D-Ala-D-Ala)](n)-di-trans,octa-cis-undecaprenyl diphosphate + beta-D-GlcNAc-(1->4)-Mur2Ac(oyl-L-Ala-gamma-D-Glu-L-Lys-D-Ala-D-Ala)-di-trans,octa-cis-undecaprenyl diphosphate = [GlcNAc-(1->4)-Mur2Ac(oyl-L-Ala-gamma-D-Glu-L-Lys-D-Ala-D-Ala)](n+1)-di-trans,octa-cis-undecaprenyl diphosphate + di-trans,octa-cis-undecaprenyl diphosphate + H(+) [RHEA:23708]
Member: UDP-N-acetylmuramoyl-tripeptide--D-alanyl-D-alanine ligase (EC 6.3.2.10). Genes: murF (LA5096_04854, A0A0M6ZBF1)
  D-alanyl-D-alanine + UDP-N-acetyl-alpha-D-muramoyl-L-alanyl-gamma-D-glutamyl-meso-2,6-diaminopimelate + ATP = UDP-N-acetyl-alpha-D-muramoyl-L-alanyl-gamma-D-glutamyl-meso-2,6-diaminopimeloyl-D-alanyl-D-alanine + ADP + phosphate + H(+) [RHEA:28374]
Member: phospho-N-acetylmuramoyl-pentapeptide-transferase (EC 2.7.8.13). Genes: mraY (LA5096_04853, A0A0M6ZC86)
  UDP-N-acetyl-alpha-D-muramoyl-L-alanyl-gamma-D-glutamyl-meso-2,6-diaminopimeloyl-D-alanyl-D-alanine + di-trans,octa-cis-undecaprenyl phosphate = di-trans,octa-cis-undecaprenyl diphospho-N-acetyl-alpha-D-muramoyl-L-alanyl-D-glutamyl-meso-2,6-diaminopimeloyl-D-alanyl-D-alanine + UMP [RHEA:28386]
Member: undecaprenyldiphospho-muramoylpentapeptide beta-N-acetylglucosaminyltransferase (EC 2.4.1.227). Genes: murG (LA5096_04850, A0A0M7ANL0)
  di-trans,octa-cis-undecaprenyl diphospho-N-acetyl-alpha-D-muramoyl-L-alanyl-D-glutamyl-meso-2,6-diaminopimeloyl-D-alanyl-D-alanine + UDP-N-acetyl-alpha-D-glucosamine = di-trans,octa-cis-undecaprenyl diphospho-[N-acetyl-alpha-D-glucosaminyl-(1->4)]-N-acetyl-alpha-D-muramoyl-L-alanyl-D-glutamyl-meso-2,6-diaminopimeloyl-D-alanyl-D-alanine + UDP + H(+) [RHEA:31227]
Other members. Genes: murJ (LA5096_01407, A0A0M6Z960), erfK_4 (LA5096_05079, A0A0M6ZC07), LA5096_03422 (A0A0M6ZDP9), ycfS (LA5096_03803, A0A0M6ZEH5), erfK_2 (LA5096_03249, A0A0M6ZFR3), ynhG_3 (LA5096_05806, A0A0M6ZIK9), erfK_3 (LA5096_04620, A0A0M6ZKA6), ynhG_1 (LA5096_00303, A0A0M6ZN74), LA5096_00941 (A0A0M7A8N9), erfK_1 (LA5096_03099, A0A0M7A9T7), ynhG_2 (LA5096_05078, A0A0M7AQI4), LA5096_05428 (A0A0M7AUA5), LA5096_04230 (A0A0M7AW47), dacC_2 (LA5096_05333, A0A0M7AWA5), LA5096_04340 (A0A0M7AXZ8)
